# COQ2
Organism: Homo sapiens
Evidence: text mining, prediction, high-throughput screens or automatic expansion of pathway diagrams; not curated as such by hand
Identifier: Q96H96
Protein name: 4-hydroxybenzoate polyprenyltransferase, mitochondrial

Text-mined or predicted regulation:
1. Transcription factors without a cited paper, each regulates transcription of COQ2: CEBPA, CTCF, E2F4, EGR1, ESR1, ETS1, FOS, FOXA1, GATA2, GATA3, HNF4A, PRDM14, STAT1, TAL1, TFAP2C [PAZAR, DoRothEA confidence D]